Gut microbiome atlas model msp_1485: genome-scale metabolic model of unclassified Christensenellaceae-Catabacteriaceae (metagenomic species pangenome msp_1485)
An automatically built model of a metagenomic species pangenome from the Human Gut Microbiome Atlas. It has no gene rules.

The model has 1116 reactions, 1157 metabolites and 0 genes. Metabolites by compartment: cytosol 1025, boundary 131, extracellularC 1.
The model file names no subsystems; reactions are grouped by the subsystem or pathway that their identifiers have in BiGG, VMH, KEGG or MetaCyc, so a group may be only a fragment of its pathway.

Subsystems (reactions, genes):
- Reactions with no subsystem: 302, 0
- Transport: 142, 0
- Exchange and demand reactions: 121, 0
- Pyrimidine metabolism: 39, 0
- Purine metabolism: 38, 0
- Arginine and proline metabolism: 18, 0
- Glycine, serine and threonine metabolism: 16, 0
- Fatty acid biosynthesis: 15, 0
- Cysteine and methionine metabolism: 14, 0
- Glycolysis / Gluconeogenesis: 14, 0
- Galactose metabolism: 14, 0
- Lysine biosynthesis: 13, 0
- Starch and sucrose metabolism: 12, 0
- Porphyrin and chlorophyll metabolism: 12, 0
- Phenylalanine, tyrosine and tryptophan biosynthesis: 12, 0
- Terpenoid backbone biosynthesis: 12, 0
- Aminoacyl-tRNA biosynthesis: 12, 0
- Amino sugar and nucleotide sugar metabolism: 11, 0
- Pentose phosphate pathway: 11, 0
- Pentose and glucuronate interconversions: 10, 0
- Glycerolipid metabolism: 10, 0
- Drug metabolism - other enzymes: 10, 0
- Nicotinate and nicotinamide metabolism: 9, 0
- Alanine, aspartate and glutamate metabolism: 9, 0
- Pyruvate metabolism: 8, 0
- Glyoxylate and dicarboxylate metabolism: 8, 0
- Ubiquinone and other terpenoid-quinone biosynthesis: 8, 0
- Butanoate metabolism: 8, 0
- Primary bile acid biosynthesis: 8, 0
- Peptidoglycan biosynthesis: 8, 0
- Chloroalkane and chloroalkene degradation: 8, 0
- Benzoate degradation: 7, 0
- Thiamine metabolism: 7, 0
- Pantothenate and CoA biosynthesis: 6, 0
- Streptomycin biosynthesis: 6, 0
- Glycerophospholipid metabolism: 6, 0
- One carbon pool by folate: 6, 0
- Vitamin B6 metabolism: 5, 0
- Fructose and mannose metabolism: 5, 0
- Propanoate metabolism: 5, 0
- Tryptophan metabolism: 5, 0
- Histidine metabolism: 5, 0
- Chlorocyclohexane and chlorobenzene degradation: 5, 0
- Riboflavin metabolism: 4, 0
- Citrate cycle (TCA cycle): 4, 0
- Methane metabolism: 4, 0
- Valine, leucine and isoleucine degradation: 4, 0
- Tyrosine metabolism: 4, 0
- Steroid hormone biosynthesis: 4, 0
- D-Glutamine and D-glutamate metabolism: 3, 0
- Glutathione metabolism: 3, 0
- Phenylalanine metabolism: 3, 0
- Inositol phosphate metabolism: 3, 0
- Ascorbate and aldarate metabolism: 3, 0
- Sphingolipid metabolism: 3, 0
- Steroid biosynthesis: 3, 0
- Selenocompound metabolism: 3, 0
- Taurine and hypotaurine metabolism: 2, 0
- D-Alanine metabolism: 2, 0
- Synthesis and degradation of ketone bodies: 2, 0
- Sulfur metabolism: 2, 0
- Carbon fixation in photosynthetic organisms: 2, 0
- Valine, leucine and isoleucine biosynthesis: 2, 0
- L-idonate degradation: 2, 0
- Aminobenzoate degradation: 2, 0
- Lysine degradation: 2, 0
- Styrene degradation: 2, 0
- Limonene and pinene degradation: 2, 0
- Polyketide sugar unit biosynthesis: 2, 0
- Naphthalene degradation: 2, 0
- Fatty Acid Degradation: 2, 0
- Lipoic acid metabolism: 2, 0
- (aminomethyl)phosphonate degradation: 1, 0
- pyruvate fermentation to acetate and lactate I: 1, 0
- superoxide radicals degradation: 1, 0
- glucose and glucose-1-phosphate degradation: 1, 0
- S-methyl-5-thio-alpha-D-ribose 1-phosphate degradation II: 1, 0
- sorbitol biosynthesis II: 1, 0
- beta-Alanine metabolism: 1, 0
- beta-alanine biosynthesis II: 1, 0
- Nitrogen metabolism: 1, 0
- succinoglycan biosynthesis: 1, 0
- sedoheptulose bisphosphate bypass: 1, 0
- L-lysine biosynthesis I: 1, 0
- Monoterpenoid biosynthesis: 1, 0
- superpathway of pentose and pentitol degradation: 1, 0
- Arachidonic acid metabolism: 1, 0
- Caprolactam degradation: 1, 0
- enterobacterial common antigen biosynthesis: 1, 0
- lactose degradation II: 1, 0
- Xylene degradation: 1, 0
- Isoflavonoid biosynthesis: 1, 0
- Biosynthesis of ansamycins: 1, 0
- Biosynthesis of vancomycin group antibiotics: 1, 0
- glycine betaine biosynthesis IV (from glycine): 1, 0
- long-chain fatty acid activation: 1, 0
- N-Glycan biosynthesis: 1, 0
- Ether lipid metabolism: 1, 0
- UREA CYCLE: 1, 0
- vancomycin resistance I: 1, 0
- Biosynthesis of unsaturated fatty acids: 1, 0
- superpathway of fatty acid biosynthesis II (plant): 1, 0
- spermine and spermidine degradation I: 1, 0
- superpathway of phospholipid biosynthesis I (bacteria): 1, 0
- Flavone and flavonol biosynthesis: 1, 0
- 1,5-anhydrofructose degradation: 1, 0
- Drug metabolism - cytochrome P450: 1, 0
- Phosphonate and phosphinate metabolism: 1, 0
- ATP biosynthesis: 1, 0
- L-leucine degradation I: 1, 0

Biomass reaction Biomass_Bacteria: 54.613 H2O + 59.98 ATP + 0.001787 NAD + 4.5e-05 NADH + 0.000335 NADPH + 0.000112 NADP + 0.000168 CoA + 0.01128 NH3 + 0.000223 FAD + 0.000223 Pyridoxal phosphate + 0.000223 S-Adenosyl-L-methionine + 0.000279 Acetyl-CoA + 0.2557 L-Glutamate + 0.000223 Heme + 0.003008 Mn2+ + 0.5953 Glycine + 0.003008 Zn2+ + 0.4991 L-Alanine + 0.2091 GTP + 0.3334 L-Lysine + 0.2342 L-Aspartate + 0.000223 GSH + 0.00376 Sulfate + 0.2874 L-Arginine + 0.1298 CTP + 0.2557 L-Glutamine + 0.2097 L-Serine + 0.000223 TPP + 0.003008 Cu2+ + 0.1493 L-Methionine + 0.1401 UTP + 0.004512 Ca2+ + 0.05523 L-Tryptophan + 0.18 L-Phenylalanine + 0.134 L-Tyrosine + 3.1e-05 Malonyl-CoA + 9.8e-05 Succinyl-CoA + 0.08899 L-Cysteine + 0.000223 Tetrahydrofolate + 0.004512 Cl- + 0.4378 L-Leucine + 0.02481 dATP + 0.03327 Putrescine + 0.0921 L-Histidine + 0.000223 5-10-Methylenetetrahydrofolate + 0.2148 L-Proline + 0.2342 L-Asparagine + 0.003008 Co2+ + 0.4119 L-Valine + 0.2465 L-Threonine + 0.000223 10-Formyltetrahydrofolate + 0.000223 Chorismate + 0.000223 Riboflavin + 0.02561 dGTP + 0.007519 Mg + 0.006744 Spermidine + 0.2823 L-Isoleucine + 0.000223 5-Methyltetrahydrofolate + 0.02561 dCTP + 0.02481 TTP + 0.000223 Siroheme + 5.5e-05 Bactoprenyl diphosphate + 0.006767 Fe2+ + 0.006767 fe3 + 0.001345 two linked disacharide tripeptide murein units (uncrosslinked, middle of chain) + 0.000605 two disacharide linked murein units, tripeptide crosslinked tetrapeptide (A2pm->D-ala) (middle of chain) + 0.005381 two linked disacharide tetrapeptide murein units (uncrosslinked, middle of chain) + 0.005448 two disacharide linked murein units, tetrapeptide corsslinked tetrapeptide (A2pm->D-ala) (middle of chain) + 0.000673 three disacharide linked murein units (tetrapeptide crosslinked tetrapeptide (A2pm->D-ala) & tetrapeptide corsslinked tetrapeptide (A2pm->D-ala)) (middle of chain) => 59.81 ADP + 58.8062 Phosphate + 0.7498 PPi + 59.81 H+ + Biomass